Organism: Aptenodytes patagonicus. Proteins placed by automatic annotation (unreviewed entries).

Sub-pathway: succinyl-CoA from propanoyl-CoA
Step 1 of 3: propionyl-CoA carboxylase (EC 6.4.1.3). Genes: Pcca (FQA23_0004664, A0A8J4P9Z7)
  propanoyl-CoA + hydrogencarbonate + ATP = (S)-methylmalonyl-CoA + ADP + phosphate + H(+) [RHEA:23720]
  butanoyl-CoA + hydrogencarbonate + ATP = (2S)-ethylmalonyl-CoA + ADP + phosphate + H(+) [RHEA:59520]

Pathway: propanoyl-CoA degradation (metabolic intermediate metabolism) in Aptenodytes patagonicus.
